L-histidine biosynthesis in Carboxydothermus pertinax

Class: Amino-acid biosynthesis. Proteins placed by automatic annotation (unreviewed entries).

Sub-pathway: L-histidine from 5-phospho-alpha-D-ribose 1-diphosphate
Step 1 of 9: ATP phosphoribosyltransferase (EC 2.4.2.17). Genes: hisG (cpu_24460, A0A1L8CYB6)
  1-(5-phospho-beta-D-ribosyl)-ATP + diphosphate = 5-phospho-alpha-D-ribose 1-diphosphate + ATP [RHEA:18473]
Step 3 of 9: phosphoribosyl-AMP cyclohydrolase (EC 3.5.4.19); phosphoribosyl-ATP diphosphatase (EC 3.6.1.31). Genes: hisI (cpu_24390, A0A1L8CYJ3)
  1-(5-phospho-beta-D-ribosyl)-5'-AMP + H2O = 1-(5-phospho-beta-D-ribosyl)-5-[(5-phospho-beta-D-ribosylamino)methylideneamino]imidazole-4-carboxamide [RHEA:20049]
  1-(5-phospho-beta-D-ribosyl)-ATP + H2O = 1-(5-phospho-beta-D-ribosyl)-5'-AMP + diphosphate + H(+) [RHEA:22828]
Step 4 of 9: 1-(5-phosphoribosyl)-5-[(5-phosphoribosylamino)methylideneamino]imidazole-4-carboxamide isomerase (EC 5.3.1.16). Genes: hisA (cpu_24410, A0A1L8CYI1)
  1-(5-phospho-beta-D-ribosyl)-5-[(5-phospho-beta-D-ribosylamino)methylideneamino]imidazole-4-carboxamide = 5-[(5-phospho-1-deoxy-D-ribulos-1-ylimino)methylamino]-1-(5-phospho-beta-D-ribosyl)imidazole-4-carboxamide [RHEA:15469]
Step 5 of 9: imidazole glycerol-phosphate synthase (EC 4.3.2.10). Genes: hisF (cpu_24400, A0A1L8CYD9)
  5-[(5-phospho-1-deoxy-D-ribulos-1-ylimino)methylamino]-1-(5-phospho-beta-D-ribosyl)imidazole-4-carboxamide + L-glutamine = D-erythro-1-(imidazol-4-yl)glycerol 3-phosphate + 5-amino-1-(5-phospho-beta-D-ribosyl)imidazole-4-carboxamide + L-glutamate + H(+) [RHEA:24793]
Step 5 of 9: imidazole glycerol-phosphate synthase (EC 4.3.2.10); glutaminase (EC 3.5.1.2). Genes: hisH (cpu_24420, A0A1L8CYD2)
  5-[(5-phospho-1-deoxy-D-ribulos-1-ylimino)methylamino]-1-(5-phospho-beta-D-ribosyl)imidazole-4-carboxamide + L-glutamine = D-erythro-1-(imidazol-4-yl)glycerol 3-phosphate + 5-amino-1-(5-phospho-beta-D-ribosyl)imidazole-4-carboxamide + L-glutamate + H(+) [RHEA:24793]
  L-glutamine + H2O = L-glutamate + NH4(+) [RHEA:15889]
Step 6 of 9: imidazoleglycerol-phosphate dehydratase (EC 4.2.1.19). Genes: hisB (cpu_24430, A0A1L8CYG0)
  D-erythro-1-(imidazol-4-yl)glycerol 3-phosphate = 3-(imidazol-4-yl)-2-oxopropyl phosphate + H2O [RHEA:11040]
Step 7 of 9: histidinol-phosphate transaminase (EC 2.6.1.9). Genes: hisC (cpu_08170, A0A1L8CTS8), hisC (cpu_24440, A0A1L8CYI9)
  L-histidinol phosphate + 2-oxoglutarate = 3-(imidazol-4-yl)-2-oxopropyl phosphate + L-glutamate [RHEA:23744]
Step 8 of 9: histidinol-phosphatase (EC 3.1.3.15). Genes: cpu_02710 (A0A1L8CS58), cpu_10050 (A0A1L8CU78)
  L-histidinol phosphate + H2O = L-histidinol + phosphate [RHEA:14465]
Step 9 of 9: histidinol dehydrogenase (EC 1.1.1.23). Genes: hisD (cpu_24450, A0A1L8CYE2)
  L-histidinol + 2 NAD(+) + H2O = L-histidine + 2 NADH + 3 H(+) [RHEA:20641]

Not placed at a step:
Other members. Genes: hisZ (cpu_24470, A0A1L8CYG5)
